Glycogen biosynthesis in Arenibacter aquaticus

Class: Glycan biosynthesis. Proteins placed by automatic annotation (unreviewed entries).

Other members. Genes: glgB (EHW67_10365, A0A3S0CKI6)
